L-isoleucine biosynthesis in Mycobacterium heidelbergense

Class: Amino-acid biosynthesis. Proteins placed by automatic annotation (unreviewed entries).

Sub-pathway: 2-oxobutanoate from L-threonine
Step 1 of 1: threonine ammonia-lyase (EC 4.3.1.19). Genes: ilvA (BST25_15060, A0A1X0DIZ3)
  L-threonine = 2-oxobutanoate + NH4(+) [RHEA:22108]

Sub-pathway: L-isoleucine from 2-oxobutanoate
Step 1 of 4: acetolactate synthase (EC 2.2.1.6). Genes: BST25_18615 (A0A1X0DE40), BST25_17180 (A0A1X0DGE3), BST25_15635 (A0A1X0DHL0), BST25_14240 (A0A1X0DJV5), BST25_14245 (A0A1X0DK20), BST25_01290 (A0A1X0DV38), BST25_02305 (A0A1X0DVG5)
  2 pyruvate + H(+) = (2S)-2-acetolactate + CO2 [RHEA:25249]
Step 2 of 4: ketol-acid reductoisomerase (NADP(+)) (EC 1.1.1.86); ketol-acid reductoisomerase [NAD(P)(+)] (EC 1.1.1.383). Genes: ilvC (BST25_14250, A0A1X0DJV3)
  (2R)-2,3-dihydroxy-3-methylbutanoate + NADP(+) = (2S)-2-acetolactate + NADPH + H(+) [RHEA:22068]
  (2R,3R)-2,3-dihydroxy-3-methylpentanoate + NADP(+) = (S)-2-ethyl-2-hydroxy-3-oxobutanoate + NADPH + H(+) [RHEA:13493]
Step 3 of 4: dihydroxy-acid dehydratase (EC 4.2.1.9). Genes: ilvD (BST25_18465, A0A1X0DEK4)
  (2R,3R)-2,3-dihydroxy-3-methylpentanoate = (S)-3-methyl-2-oxopentanoate + H2O [RHEA:27694]
  (2R)-2,3-dihydroxy-3-methylbutanoate = 3-methyl-2-oxobutanoate + H2O [RHEA:24809]
Step 4 of 4: branched-chain-amino-acid transaminase (EC 2.6.1.42). Genes: BST25_22295 (A0A1X0D6P2)
  L-leucine + 2-oxoglutarate = 4-methyl-2-oxopentanoate + L-glutamate [RHEA:18321]
  L-valine + 2-oxoglutarate = 3-methyl-2-oxobutanoate + L-glutamate [RHEA:24813]
  L-isoleucine + 2-oxoglutarate = (S)-3-methyl-2-oxopentanoate + L-glutamate [RHEA:24801]
